Urate degradation in Nephromyces sp. MMRI

Class: Purine metabolism. Proteins placed by automatic annotation (unreviewed entries).

Sub-pathway: (S)-allantoin from urate
Step 1 of 3: factor independent urate hydroxylase (EC 1.7.3.3). Genes: A0A3Q8UBR3, A0A3S5HLX1
  urate + O2 + H2O = 5-hydroxyisourate + H2O2 [RHEA:21368]
